Quorum sensing - Carnobacterium inhibens
KEGG pathway caw02024
Organism: Carnobacterium inhibens (Prokaryotes > Bacteria > Bacilli > Carnobacterium)
Derived from the reference map by orthology, which does not show that the pathway is active here.
Class: Cellular Processes > Cellular community - prokaryotes

Interactions and regulation (reference wiring, genes placed by orthology)
  Oxygen activates Q783_10090 [ciaH].
  Q783_03730 [luxS]/Q783_09795 [luxS] is linked to R-THMF (relation type not given).

Genes
  Q783_03730: S-ribosylhomocysteinase [K07173; EC 4.4.1.21]
  Q783_09795: S-ribosylhomocysteinase [K07173; EC 4.4.1.21]
  Q783_07540: branched-chain amino acid ABC transporter substrate-binding protein [K01999]
  Q783_07535: ABC transporter permease [K01997]
  Q783_07530: branched-chain amino acid ABC transporter permease [K01998]
  Q783_07525: branched-chain amino acid ABC transporter ATP-binding protein [K01995]
  Q783_07520: amino acid ABC transporter ATPase [K01996]
  Q783_10090: histidine kinase [K14982; EC 2.7.13.3]
  Q783_07975: peptide ABC transporter substrate-binding protein [K15580]
  Q783_08145: peptide ABC transporter substrate-binding protein [K15580]
  Q783_01955: peptide ABC transporter substrate-binding protein [K15580]
  Q783_01990: peptide ABC transporter substrate-binding protein [K15580]
  Q783_02030: hypothetical protein [K15580]
  Q783_03285: peptide ABC transporter substrate-binding protein [K15580]
  Q783_03290: peptide ABC transporter substrate-binding protein [K15580]
  Q783_09340: peptide ABC transporter substrate-binding protein [K15580]
  Q783_00250: peptide-binding protein [K15580]
  Q783_09425: peptide-binding protein [K15580]
  Q783_03325: peptide ABC transporter permease [K15581]
  Q783_02035: peptide ABC transporter permease [K15581]
  Q783_03330: peptide ABC transporter permease [K15582]
  Q783_02040: peptide ABC transporter permease [K15582]
  Q783_03335: peptide ABC transporter ATP-binding protein [K15583]
  Q783_02045: peptide ABC transporter ATP-binding protein [K15583]
  Q783_03340: peptide ABC transporter substrate-binding protein [K10823]
  Q783_02050: peptide ABC transporter ATP-binding protein [K10823]
  Q783_07640: peptide transporter [K02033]
  Q783_07645: peptide ABC transporter permease [K02034]
  Q783_11400: membrane protein [K03217]
  Q783_02945: membrane protein [K03217]
  Q783_11120: preprotein translocase subunit SecE [K03073]
  Q783_01585: preprotein translocase subunit SecG [K03075]
  Q783_10920: preprotein translocase subunit SecY [K03076]
  Q783_03070: preprotein translocase subunit YajC [K03210]
  Q783_01335: preprotein translocase subunit SecA [K03070; EC 7.4.2.8]
  Q783_04465: cell division protein FtsY [K03110]
  Q783_04480: signal recognition particle [K03106; EC 3.6.5.4]
